DTTP biosynthesis in Nocardioides albidus

Class: Pyrimidine metabolism. Proteins placed by automatic annotation (unreviewed entries).

Member: thymidylate synthase (EC 2.1.1.45). Genes: thyA (FHP29_10970, A0A5C4VVU6)
  dUMP + (6R)-5,10-methylene-5,6,7,8-tetrahydrofolate = 7,8-dihydrofolate + dTMP [RHEA:12104]
